A KEGG organism pathway
Organism: Paenibacillus odorifer (Prokaryotes > Bacteria > Bacilli > Paenibacillus)
The steps and any description are KEGG's general ones. This genome's genes are matched to them by orthology.

Reactions
* Chloroacetic acid => Glycolate. Chloroacetic acid + H2O <=> Glycolate + Hydrochloric acid (R05287, EC 3.8.1.2). Catalysed by 2-haloacid dehalogenase: PODO_04590.
* 4-Chlorocatechol => 5-Chloro-2-hydroxymuconic semialdehyde. 4-Chlorocatechol + Oxygen <=> 5-Chloro-2-hydroxymuconic semialdehyde (R05406, EC 1.13.11.2). Catalysed by catechol 2,3-dioxygenase: PODO_11720.

Name of this pathway: Chlorocyclohexane and chlorobenzene degradation - Paenibacillus odorifer
KEGG pathway pod00361
Class: Metabolism > Xenobiotics biodegradation and metabolism
